Valine, leucine and isoleucine biosynthesis - Tenacibaculum mesophilum
KEGG pathway tmp00290
Organism: Tenacibaculum mesophilum (Prokaryotes > Bacteria > Bacteroidota > Tenacibaculum)
The steps and any description are KEGG's general ones. This genome's genes are matched to them by orthology.
Only part of this genome's gene assignments is listed here.
Class: Metabolism > Amino acid metabolism

Valine/isoleucine biosynthesis, pyruvate => valine / 2-oxobutanoate => isoleucine (module M00019, complete in this genome)
1) Pyruvate => (S)-2-Acetolactate. (S)-2-Acetolactate + CO2 <=> 2 Pyruvate (R00226, EC 2.2.1.6). Catalysed by acetolactate synthase I/II/III large subunit: ilvB (F9Y86_14405); acetolactate synthase I/III small subunit: ilvN (F9Y86_14410).
2) (S)-2-Acetolactate <=> 3-Hydroxy-3-methyl-2-oxobutanoic acid (R05071, EC 1.1.1.86). Catalysed by ketol-acid reductoisomerase: ilvC (F9Y86_14415).
3) 3-Hydroxy-3-methyl-2-oxobutanoic acid <=> (R)-2,3-Dihydroxy-3-methylbutanoate. (R)-2,3-Dihydroxy-3-methylbutanoate + NADP+ <=> 3-Hydroxy-3-methyl-2-oxobutanoic acid + NADPH + H+ (R04440, EC 1.1.1.86). Catalysed by ketol-acid reductoisomerase: ilvC.
- Alternative to steps 2-3: (S)-2-Acetolactate => (R)-2,3-Dihydroxy-3-methylbutanoate. (R)-2,3-Dihydroxy-3-methylbutanoate + NADP+ <=> (S)-2-Acetolactate + NADPH + H+ (R04439, EC 1.1.1.86). Catalysed by ketol-acid reductoisomerase: ilvC.
4) (R)-2,3-Dihydroxy-3-methylbutanoate => 3-Methyl-2-oxobutanoic acid. (R)-2,3-Dihydroxy-3-methylbutanoate <=> 3-Methyl-2-oxobutanoic acid + H2O (R04441, EC 4.2.1.9). Catalysed by dihydroxy-acid dehydratase: ilvD (F9Y86_14400).
5) 3-Methyl-2-oxobutanoic acid => L-Valine. L-Valine + 2-Oxoglutarate <=> 3-Methyl-2-oxobutanoic acid + L-Glutamate (R01214, EC 2.6.1.42). Catalysed by branched-chain amino acid aminotransferase: F9Y86_10600, F9Y86_13145, F9Y86_14395.
6) New starting compound: 2-Oxobutanoate => (S)-2-Aceto-2-hydroxybutanoate. Pyruvate + 2-Oxobutanoate <=> (S)-2-Aceto-2-hydroxybutanoate + CO2 (R08648, EC 2.2.1.6). Catalysed by acetolactate synthase I/II/III large subunit: ilvB; acetolactate synthase I/III small subunit: ilvN.
7) (S)-2-Aceto-2-hydroxybutanoate <=> (R)-3-Hydroxy-3-methyl-2-oxopentanoate (R05069, EC 1.1.1.86). Catalysed by ketol-acid reductoisomerase: ilvC.
8) (R)-3-Hydroxy-3-methyl-2-oxopentanoate <=> (R)-2,3-Dihydroxy-3-methylpentanoate. (R)-2,3-Dihydroxy-3-methylpentanoate + NADP+ <=> (R)-3-Hydroxy-3-methyl-2-oxopentanoate + NADPH + H+ (R05068, EC 1.1.1.86). Catalysed by ketol-acid reductoisomerase: ilvC.
9) (R)-2,3-Dihydroxy-3-methylpentanoate => (S)-3-Methyl-2-oxopentanoic acid. (R)-2,3-Dihydroxy-3-methylpentanoate <=> (S)-3-Methyl-2-oxopentanoic acid + H2O (R05070, EC 4.2.1.9). Catalysed by dihydroxy-acid dehydratase: ilvD.
10) (S)-3-Methyl-2-oxopentanoic acid => L-Isoleucine. L-Isoleucine + 2-Oxoglutarate <=> (S)-3-Methyl-2-oxopentanoic acid + L-Glutamate (R02199, EC 2.6.1.42). Catalysed by branched-chain amino acid aminotransferase: F9Y86_10600, F9Y86_13145, F9Y86_14395.

Leucine biosynthesis, 2-oxoisovalerate => 2-oxoisocaproate (module M00432, complete in this genome)
1) 3-Methyl-2-oxobutanoic acid + Acetyl-CoA => alpha-Isopropylmalate. alpha-Isopropylmalate + CoA <=> Acetyl-CoA + 3-Methyl-2-oxobutanoic acid + H2O (R01213, EC 2.3.3.13). Catalysed by 2-isopropylmalate synthase: F9Y86_13905.
2) alpha-Isopropylmalate <=> (2R,3S)-3-Isopropylmalate. alpha-Isopropylmalate <=> 2-Isopropylmaleate + H2O (R03968, EC 4.2.1.33). Catalysed by 3-isopropylmalate/(R)-2-methylmalate dehydratase large subunit: leuC (F9Y86_13910); 3-isopropylmalate/(R)-2-methylmalate dehydratase small subunit: leuD (F9Y86_13915). Then: (2R,3S)-3-Isopropylmalate <=> 2-Isopropylmaleate + H2O (R04001, EC 4.2.1.33). Catalysed by 3-isopropylmalate/(R)-2-methylmalate dehydratase large subunit: leuC; 3-isopropylmalate/(R)-2-methylmalate dehydratase small subunit: leuD.
3) (2R,3S)-3-Isopropylmalate => 4-Methyl-2-oxopentanoate. (2R,3S)-3-Isopropylmalate + NAD+ <=> (2S)-2-Isopropyl-3-oxosuccinate + NADH + H+ (R04426, EC 1.1.1.85). Catalysed by 3-isopropylmalate dehydrogenase: leuB (F9Y86_13920). Then: 4-Methyl-2-oxopentanoate + CO2 <=> (2S)-2-Isopropyl-3-oxosuccinate (R01652). Non-enzymatic.

Isoleucine biosynthesis, pyruvate => 2-oxobutanoate (module M00535, partly present)
1) Pyruvate => (R)-2-Methylmalate. Reaction R07399.
2) (R)-2-Methylmalate => 2-Methylmaleate. (R)-2-Methylmalate <=> 2-Methylmaleate + H2O (R03896, EC 4.2.1.35). Catalysed by 3-isopropylmalate/(R)-2-methylmalate dehydratase large subunit: leuC; 3-isopropylmalate/(R)-2-methylmalate dehydratase small subunit: leuD.
3) 2-Methylmaleate => D-erythro-3-Methylmalate. 2-Methylmaleate + H2O <=> D-erythro-3-Methylmalate (R03898, EC 4.2.1.35). Catalysed by 3-isopropylmalate/(R)-2-methylmalate dehydratase large subunit: leuC; 3-isopropylmalate/(R)-2-methylmalate dehydratase small subunit: leuD.
4) D-erythro-3-Methylmalate => 2-Oxobutanoate. 2-Oxobutanoate + CO2 + NADH + H+ <=> D-erythro-3-Methylmalate + NAD+ (R00994, EC 1.1.1.85). Catalysed by 3-isopropylmalate dehydrogenase: leuB.

Further reactions
- L-Threonine => 2-Oxobutanoate. L-Threonine <=> 2-Oxobutanoate + Ammonia (R00996, EC 4.3.1.19). Catalysed by threonine dehydratase: ilvA (F9Y86_14420).
- 3-Methyl-2-oxobutanoic acid => L-Valine. L-Valine + H2O + NAD+ <=> 3-Methyl-2-oxobutanoic acid + Ammonia + NADH + H+ (R01434, EC 1.4.1.9). Catalysed by leucine dehydrogenase: F9Y86_12940.
- (S)-3-Methyl-2-oxopentanoic acid => L-Isoleucine. L-Isoleucine + NAD+ + H2O <=> (S)-3-Methyl-2-oxopentanoic acid + Ammonia + NADH + H+ (R02196, EC 1.4.1.9). Catalysed by leucine dehydrogenase: F9Y86_12940.
- L-Leucine <=> 4-Methyl-2-oxopentanoate. L-Leucine + H2O + NAD+ <=> 4-Methyl-2-oxopentanoate + Ammonia + NADH + H+ (R01088, EC 1.4.1.9). Catalysed by leucine dehydrogenase: F9Y86_12940.
- L-Leucine <=> 4-Methyl-2-oxopentanoate. L-Leucine + 2-Oxoglutarate <=> 4-Methyl-2-oxopentanoate + L-Glutamate (R01090, EC 2.6.1.42). Catalysed by branched-chain amino acid aminotransferase: F9Y86_10600, F9Y86_13145, F9Y86_14395.

Modules complete in this genome
- Valine/isoleucine biosynthesis, pyruvate => valine / 2-oxobutanoate => isoleucine (M00019)
- Isoleucine biosynthesis, threonine => 2-oxobutanoate => isoleucine (M00570)
- Leucine biosynthesis, 2-oxoisovalerate => 2-oxoisocaproate (M00432)
